Ribosome - Granulosicoccus antarcticus
KEGG pathway gai03010
Organism: Granulosicoccus antarcticus (Prokaryotes > Bacteria > other Gammaproteobacteria > Granulosicoccus)
Projected from a reference pathway through KEGG orthologs, so not all of it need apply to this organism.
Class: Genetic Information Processing > Translation

[Genes]
rplA (IMCC3135_08335): large subunit ribosomal protein L1 [K02863]
rplJ (IMCC3135_08345): large subunit ribosomal protein L10 [K02864]
rplK (IMCC3135_08330): large subunit ribosomal protein L11 [K02867]
rplM (IMCC3135_07955): large subunit ribosomal protein L13 [K02871]
rplN (IMCC3135_08765): large subunit ribosomal protein L14 [K02874]
rplO (IMCC3135_08810): large subunit ribosomal protein L15 [K02876]
rplP (IMCC3135_08750): large subunit ribosomal protein L16 [K02878]
rplQ (IMCC3135_08840): large subunit ribosomal protein L17 [K02879]
rplR (IMCC3135_08795): large subunit ribosomal protein L18 [K02881]
rplS (IMCC3135_29720): large subunit ribosomal protein L19 [K02884]
rplB (IMCC3135_08730): large subunit ribosomal protein L2 [K02886]
rplT (IMCC3135_24660): large subunit ribosomal protein L20 [K02887]
rplU_1 (IMCC3135_01675): large subunit ribosomal protein L21 [K02888]
rplV (IMCC3135_08740): large subunit ribosomal protein L22 [K02890]
rplW (IMCC3135_08725): large subunit ribosomal protein L23 [K02892]
rplX (IMCC3135_08770): large subunit ribosomal protein L24 [K02895]
rplY (IMCC3135_10705): large subunit ribosomal protein L25 [K02897]
rpmA (IMCC3135_01670): large subunit ribosomal protein L27 [K02899]
rpmB (IMCC3135_05310): large subunit ribosomal protein L28 [K02902]
rpmC (IMCC3135_08755): large subunit ribosomal protein L29 [K02904]
rplC (IMCC3135_08715): large subunit ribosomal protein L3 [K02906]
rpmD (IMCC3135_08805): large subunit ribosomal protein L30 [K02907]
rpmE (IMCC3135_01720): large subunit ribosomal protein L31 [K02909]
rpmF (IMCC3135_21845): large subunit ribosomal protein L32 [K02911]
rpmG (IMCC3135_05305): large subunit ribosomal protein L33 [K02913]
rpmI (IMCC3135_24665): large subunit ribosomal protein L35 [K02916]
rplD (IMCC3135_08720): large subunit ribosomal protein L4 [K02926]
rplE (IMCC3135_08775): large subunit ribosomal protein L5 [K02931]
rplF (IMCC3135_08790): large subunit ribosomal protein L6 [K02933]
rplL (IMCC3135_08350): large subunit ribosomal protein L7/L12 [K02935]
rplI (IMCC3135_25010): large subunit ribosomal protein L9 [K02939]
rpsA (IMCC3135_25705): small subunit ribosomal protein S1 [K02945]
rpsJ (IMCC3135_08610): small subunit ribosomal protein S10 [K02946]
rpsK (IMCC3135_08825): small subunit ribosomal protein S11 [K02948]
rpsL (IMCC3135_08590): small subunit ribosomal protein S12 [K02950]
rpsM (IMCC3135_08820): small subunit ribosomal protein S13 [K02952]
rpsN (IMCC3135_08780): small subunit ribosomal protein S14 [K02954]
rpsO (IMCC3135_11235): small subunit ribosomal protein S15 [K02956]
rpsP (IMCC3135_29735): small subunit ribosomal protein S16 [K02959]
rpsQ (IMCC3135_08760): small subunit ribosomal protein S17 [K02961]
rpsR (IMCC3135_25020): small subunit ribosomal protein S18 [K02963]
rpsS (IMCC3135_08735): small subunit ribosomal protein S19 [K02965]
rpsB (IMCC3135_25530): small subunit ribosomal protein S2 [K02967]
rpsT (IMCC3135_01655): small subunit ribosomal protein S20 [K02968]
rpsU (IMCC3135_05150): small subunit ribosomal protein S21 [K02970]
rpsC (IMCC3135_08745): small subunit ribosomal protein S3 [K02982]
rpsD (IMCC3135_08830): small subunit ribosomal protein S4 [K02986]
rpsE (IMCC3135_08800): small subunit ribosomal protein S5 [K02988]
rpsF (IMCC3135_25025): small subunit ribosomal protein S6 [K02990]
rpsG (IMCC3135_08595): small subunit ribosomal protein S7 [K02992]
rpsH (IMCC3135_08785): small subunit ribosomal protein S8 [K02994]
rpsI (IMCC3135_07960): small subunit ribosomal protein S9 [K02996]
